Phenylacetate degradation in Kocuria tytonicola

Class: Aromatic compound metabolism. Proteins placed by automatic annotation (unreviewed entries).

Member: phenylacetate--CoA ligase (EC 6.2.1.30). Genes: EAE32_02405 (A0A3L9L533)
  2-phenylacetate + ATP + CoA = phenylacetyl-CoA + AMP + diphosphate [RHEA:20956]
